Acetyl-CoA biosynthesis in Agromyces binzhouensis

Class: Metabolic intermediate biosynthesis. Proteins placed by automatic annotation (unreviewed entries).

Sub-pathway: acetyl-CoA from acetate
Step 1 of 2: acetate kinase (EC 2.7.2.1). Genes: ackA (ESO86_08790, A0A4Q2JMR6)
  acetate + ATP = acetyl phosphate + ADP [RHEA:11352]
Step 2 of 2: phosphate acetyltransferase (EC 2.3.1.8). Genes: ESO86_08795 (A0A4Q2JKV4)
  acetyl-CoA + phosphate = acetyl phosphate + CoA [RHEA:19521]
